A KEGG organism pathway
Organism: Rhodococcus sacchari (Prokaryotes > Bacteria > Actinomycetota > Rhodococcus)
Genes are placed on KEGG's reference pathway by orthology. The organism may not use every step.
Only part of this genome's gene assignments is listed here.

[Reactions]
trans-Cinnamate => cis-3-(3-Carboxyethenyl)-3,5-cyclohexadiene-1,2-diol. trans-Cinnamate + Oxygen + NADH + H+ <=> cis-3-(3-Carboxyethenyl)-3,5-cyclohexadiene-1,2-diol + NAD+ (R06783, EC 1.14.12.19). Catalysed by 3-phenylpropionate/trans-cinnamate dioxygenase ferredoxin reductase component: OED52_01425; 3-phenylpropionate/trans-cinnamate dioxygenase ferredoxin component: OED52_01415.
4-Hydroxy-2-oxopentanoate => Acetaldehyde. Acetaldehyde + Pyruvate <=> 4-Hydroxy-2-oxopentanoate (R00750, EC 4.1.3.39). Catalysed by 4-hydroxy 2-oxovalerate aldolase: dmpG (OED52_20025).
5-Carboxy-2-pentenoyl-CoA => (3S)-3-Hydroxyadipyl-CoA. 5-Carboxy-2-pentenoyl-CoA + H2O <=> (3S)-3-Hydroxyadipyl-CoA (R06942, EC 4.2.1.17). Catalysed by enoyl-CoA hydratase: OED52_07240, OED52_13315.
Phenylpropanoate => cis-3-(Carboxy-ethyl)-3,5-cyclo-hexadiene-1,2-diol. Phenylpropanoate + Oxygen + NADH + H+ <=> cis-3-(Carboxy-ethyl)-3,5-cyclo-hexadiene-1,2-diol + NAD+ (R06782, EC 1.14.12.19). Catalysed by 3-phenylpropionate/trans-cinnamate dioxygenase ferredoxin reductase component: OED52_01425; 3-phenylpropionate/trans-cinnamate dioxygenase ferredoxin component: OED52_01415.
L-Phenylalanine => 2-Phenylacetamide. L-Phenylalanine + Oxygen <=> 2-Phenylacetamide + CO2 (R00698, EC 1.11.1.21). Catalysed by catalase-peroxidase: katG (OED52_12495).
Phenethylamine <=> Phenylacetaldehyde. Phenethylamine + Oxygen + H2O <=> Phenylacetaldehyde + Ammonia + Hydrogen peroxide (R02613, EC 1.4.3.21). Catalysed by primary-amine oxidase: OED52_16540.

Name of this pathway: Phenylalanine metabolism - Rhodococcus sacchari
KEGG pathway rsf00360
Class: Metabolism > Amino acid metabolism
